Glycine cleavage in Desulfurococcaceae archaeon MEX13E-LK6-19

Genome GCA_029637525.1 (Crenarchaeota); 5 of 5 orthologous groups present.

- GcvP1, Glycine cleavage system protein P (pyridoxal-binding), N-terminal domain (COG0403; EC 1.4.4.2): J4526_05715 (WFO74581.1, 469 aa)
- GcvP2, Glycine cleavage system protein P (pyridoxal-binding), C-terminal domain (COG1003; EC 1.4.4.2): J4526_05710 (WFO74580.1, 523 aa)
- GcvT, Glycine cleavage system protein T (aminomethyltransferase) (COG0404; EC 2.1.2.10): J4526_05720 (WFO74582.1, 376 aa)
- GcvH, Glycine cleavage system protein H (lipoate-binding) (COG0509): J4526_05725 (WFO74583.1, 146 aa)
- Lpd, Dihydrolipoyl dehydrogenase (COG1249; EC 1.8.1.4): J4526_05620 (WFO74563.1, 458 aa), J4526_07265 (WFO74862.1, 416 aa)
